Pyruvate fermentation in Vagococcus acidifermentans

Class: Fermentation. Proteins placed by automatic annotation (unreviewed entries).

Sub-pathway: formate from pyruvate
Step 1 of 1: formate C-acetyltransferase (EC 2.3.1.54). Genes: CBF27_09910 (A0A430ARE1)
  formate + acetyl-CoA = pyruvate + CoA [RHEA:11844]
